Fatty acid biosynthesis in Algoriphagus halophilus

Class: Lipid metabolism. Proteins placed by automatic annotation (unreviewed entries).

Member: beta-ketoacyl-[acyl-carrier-protein] synthase III (EC 2.3.1.180). Genes: fabH (SAMN05444394_0768, A0A1N6DE07), fabH (SAMN05444394_1091, A0A1N6DL77)
  malonyl-[ACP] + acetyl-CoA + H(+) = 3-oxobutanoyl-[ACP] + CO2 + CoA [RHEA:12080]
Member: 3-oxoacyl-[acyl-carrier-protein] reductase (EC 1.1.1.100). Genes: SAMN05444394_0062 (A0A1N6D2V1)
  a (3R)-hydroxyacyl-[ACP] + NADP(+) = a 3-oxoacyl-[ACP] + NADPH + H(+) [RHEA:17397]
Member: beta-ketoacyl-[acyl-carrier-protein] synthase I (EC 2.3.1.41); beta-ketoacyl-[acyl-carrier-protein] synthase II (EC 2.3.1.179). Genes: SAMN05444394_0799 (A0A1N6DEP2), SAMN05444394_1243 (A0A1N6DPT8)
  a fatty acyl-[ACP] + malonyl-[ACP] + H(+) = a 3-oxoacyl-[ACP] + holo-[ACP] + CO2 [RHEA:22836]
  (9Z)-hexadecenoyl-[ACP] + malonyl-[ACP] + H(+) = 3-oxo-(11Z)-octadecenoyl-[ACP] + holo-[ACP] + CO2 [RHEA:55040]
Other members. Genes: acpP (SAMN05444394_0800, A0A1N6DEQ3), SAMN05444394_1089 (A0A1N6DL52)
